# RNA processing > RNA modification > mRNA methylation > adenosine N6-methylation > E3 ubiquitin ligase (HAKAI)

Organism: Vanilla planifolia
Source: MapMan bin assignment (PLAZA 5.0)

Genes assigned to this bin (1):
- HPP92_021066

Identifier: 16.5.8.1.2
Parent bin: RNA processing > RNA modification > mRNA methylation > adenosine N6-methylation
